Teichoic acid biosynthesis in Bacillus smithii 7_3_47FAA

Class: Cell wall biogenesis. Proteins placed by automatic annotation (unreviewed entries).

Member: N-acetylglucosaminyldiphosphoundecaprenol N-acetyl-beta-D-mannosaminyltransferase (EC 2.4.1.187). Genes: HMPREF1015_02216 (G9QIC5)
  UDP-N-acetyl-alpha-D-mannosamine + N-acetyl-alpha-D-glucosaminyl-di-trans,octa-cis-undecaprenyl diphosphate = N-acetyl-beta-D-mannosaminyl-(1->4)-N-acetyl-alpha-D-glucosaminyl di-trans,octa-cis-undecaprenyl diphosphate + UDP + H(+) [RHEA:16053]
